Organism: Zoysia japonica ssp. nagirizaki
Source: MapMan bin assignment (PLAZA 5.0)

Classical (3):
Zjn_sc00031.1.g02570.1.am.mkhc, Zjn_sc00031.1.g02580.1.am.mk, Zjn_sc00144.1.g00200.1.sm.mkhc

Subgroup 2 (1):
Zjn_sc00015.1.g07800.1.sm.mkhc

Subgroup 3 (2):
Zjn_sc00031.1.g01920.1.sm.mk, Zjn_sc00097.1.g01060.1.sm.mkhc

Atypical (5):
Zjn_sc00004.1.g00620.1.sm.mkhc, Zjn_sc00049.1.g03420.1.sm.mkhc, Zjn_sc00066.1.g03350.1.sm.mkhc, Zjn_sc00074.1.g00310.1.sm.mkhc, Zjn_sc00196.1.g00060.1.sm.mk

MapMan bin: Protein modification > phosphorylation > protein tyrosine phosphatase (PTP) superfamily
Identifier: 18.4.24
Parent bin: Protein modification > phosphorylation
Child terms with annotated genes: Protein modification > phosphorylation > protein tyrosine phosphatase (PTP) superfamily > classical PTP phosphatase (3); Protein modification > phosphorylation > protein tyrosine phosphatase (PTP) superfamily > PTP phosphatase (LMW) (1); Protein modification > phosphorylation > protein tyrosine phosphatase (PTP) superfamily > PTP phosphatase (SSU72) (2); Protein modification > phosphorylation > protein tyrosine phosphatase (PTP) superfamily > atypical PTP phosphatase (PFA-DSP) (5)
